Chromatin organisation > post-translational histone modification > histone lysine methylation > class-I histone methyltransferase activities > PRC2 histone methylation complex > associated protein factors > chromatin-silencing modulator (ALP2)
Spirodela polyrhiza, MapMan bin assignment (PLAZA 5.0)

Identifier: 12.3.3.2.1.2.5
Parent bin: Chromatin organisation > post-translational histone modification > histone lysine methylation > class-I histone methyltransferase activities > PRC2 histone methylation complex > associated protein factors

Genes assigned to this bin (1):
- Spipo16G0023500
